Organism: Homo sapiens

Predicted complexes listed under this subunit:
PDYN, [this subunit], TIMM8B [hu.MAP]

Subunit: EIF4EBP2